MapMan bin: Cellular respiration > glycolysis > methylglyoxal degradation > glutathione-independent glyoxalase (GLY-III)
Species: Marchantia polymorpha
Database: MapMan bin assignment (PLAZA 5.0)
Identifier: 2.1.2.3
Parent bin: Cellular respiration > glycolysis > methylglyoxal degradation

Genes assigned to this bin (1):
- Mapoly0027s0097
